Pathway: Aminobenzoate degradation - Aurantimonas sp. HBX-1
KEGG pathway aub00627
Organism: Aurantimonas sp. HBX-1 (Prokaryotes > Bacteria > Alphaproteobacteria > Aurantimonas)
Genes are placed on KEGG's reference pathway by orthology. The organism may not use every step.
Only part of this genome's gene assignments is listed here.
Class: Metabolism > Xenobiotics biodegradation and metabolism

## Reactions
- Crotonoyl-CoA => (S)-3-Hydroxybutanoyl-CoA. (S)-3-Hydroxybutanoyl-CoA <=> Crotonoyl-CoA + H2O (R03026, EC 4.2.1.17). Catalysed by enoyl-CoA hydratase: LXB15_05520.
- Benzamide => Benzoate. Benzamide + H2O <=> Benzoate + Ammonia (R05590, EC 3.5.1.4). Catalysed by amidase: LXB15_11920.
